Glycine, serine and threonine metabolism in Bacillus acidicola FJAT 2406
Subsystem of EMBL GEMs Bacillus acidicola FJAT 2406, a genome-scale metabolic model of Bacillus acidicola FJAT 2406. It holds 5 reactions and 3 genes.
The model file names no subsystems; reactions are grouped by the subsystem or pathway that their identifiers have in BiGG, VMH, KEGG or MetaCyc, so a group may be only a fragment of its pathway.

reaction | equation | compartment | EC | gene rule | PMID
Betaine-aldehyde dehydrogenase | Betaine aldehyde + H2O + NAD+ => Glycine betaine + 2 H+ + NADH | cytosol | 1.2.1.8 | WP_066264237.1 | -
Betaine-homocysteine S-methyltransferase | Glycine betaine + L-Homocysteine => L-Methionine + N,N-Dimethylglycine | cytosol | 2.1.1.5 | - | -
DMGDH | FAD + H2O + N,N-Dimethylglycine <=> FADH2 + Formaldehyde + Sarcosine | cytosol | - | - | -
Glycine-cleavage complex | Glycine + H+ + Lipoylprotein => CO2 + S Aminomethyldihydrolipoylprotein | cytosol | 1.4.4.2 | WP_066262223.1 and WP_066262225.1 | -
Dihydrolipoamide dehydrogenase | NAD+ + Dihydrolipoyl carrier protein LarG => H+ + NADH + Lipoyl carrier protein LarG | cytosol | - | - | -